# Nicotinate and nicotinamide metabolism - Candidatus Koribacter versatilis
KEGG pathway aba00760
Organism: Candidatus Koribacter versatilis (Prokaryotes > Bacteria > Acidobacteriota > Korobacter)
The steps and any description are KEGG's general ones. This genome's genes are matched to them by orthology.
Class: Metabolism > Metabolism of cofactors and vitamins

[NAD biosynthesis, aspartate => quinolinate => NAD (module M00115, complete in this genome)]
(1) L-Aspartate => Iminoaspartate. L-Aspartate + Oxygen <=> Iminoaspartate + Hydrogen peroxide (R00481, EC 1.4.3.16). Catalysed by L-aspartate oxidase: Acid345_2250.
(2) Iminoaspartate => Quinolinate. Quinolinate + 2 H2O + Orthophosphate <=> Iminoaspartate + Glycerone phosphate (R04292, EC 2.5.1.72). Catalysed by quinolinate synthase: Acid345_4317.
(3) Quinolinate => Nicotinate D-ribonucleotide. Nicotinate D-ribonucleotide + Diphosphate + CO2 <=> Quinolinate + 5-Phospho-alpha-D-ribose 1-diphosphate (R03348, EC 2.4.2.19). Catalysed by nicotinate-nucleotide pyrophosphorylase (carboxylating): Acid345_0133.
(4) Nicotinate D-ribonucleotide <=> Deamino-NAD+. ATP + Nicotinate D-ribonucleotide <=> Diphosphate + Deamino-NAD+ (R03005, EC 2.7.7.18). Catalysed by nicotinate-nucleotide adenylyltransferase: Acid345_0021.
(5) Deamino-NAD+ => NAD+. ATP + Deamino-NAD+ + L-Glutamine + H2O <=> AMP + Diphosphate + NAD+ + L-Glutamate (R00257, EC 6.3.5.1). Catalysed by NAD+ synthase (glutamine-hydrolysing): Acid345_2524.

[Further reactions]
* Succinate semialdehyde => Succinate. Succinate semialdehyde + NAD+ + H2O <=> Succinate + NADH + H+ (R00713, EC 1.2.1.16). Catalysed by succinate-semialdehyde dehydrogenase / glutarate-semialdehyde dehydrogenase: Acid345_0377.
* Succinate semialdehyde => Succinate. Succinate semialdehyde + NADP+ + H2O <=> Succinate + NADPH + H+ (R00714, EC 1.2.1.16, 1.2.1.79). Catalysed by succinate-semialdehyde dehydrogenase / glutarate-semialdehyde dehydrogenase: Acid345_0377.
* Nicotinate D-ribonucleoside <=> Nicotinate. Nicotinate D-ribonucleoside + Orthophosphate <=> Nicotinate + alpha-D-Ribose 1-phosphate + H+ (R02295, EC 2.4.2.1). Catalysed by purine-nucleoside phosphorylase: Acid345_3055.
* Deamino-NAD+ => Nicotinate D-ribonucleotide. Deamino-NAD+ + H2O <=> AMP + Nicotinate D-ribonucleotide (R03004, EC 3.6.1.9). Catalysed by nucleoside triphosphate diphosphatase: Acid345_2185.
* NAD+ => Nicotinamide D-ribonucleotide. NAD+ + H2O <=> AMP + Nicotinamide D-ribonucleotide (R00103, EC 3.6.1.9). Catalysed by nucleoside triphosphate diphosphatase: Acid345_2185.
* Nicotinamide D-ribonucleotide <=> NAD+. ATP + Nicotinamide D-ribonucleotide <=> Diphosphate + NAD+ (R00137, EC 2.7.7.18). Catalysed by nicotinate-nucleotide adenylyltransferase: Acid345_0021.
* NAD+ => NADP+. ATP + NAD+ <=> ADP + NADP+ (R00104, EC 2.7.1.23). Catalysed by NAD+ kinase: Acid345_1046.
* NAD+ <=> NADP+. NADPH + NAD+ <=> NADP+ + NADH (R00112, EC 1.6.1.1). Catalysed by NAD(P) transhydrogenase: Acid345_3223.
* NAD+ <=> NADP+. NADPH + NAD+ + H+ <=> NADP+ + NADH + H+ (R13176, EC 7.1.1.1). Catalysed by proton-translocating NAD(P)+ transhydrogenase subunit alpha: Acid345_4187, Acid345_4186; proton-translocating NAD(P)+ transhydrogenase subunit beta: Acid345_4185.
* Nicotinamide-beta-riboside <=> Nicotinamide. Nicotinamide-beta-riboside + Orthophosphate <=> Nicotinamide + alpha-D-Ribose 1-phosphate (R02294, EC 2.4.2.1). Catalysed by purine-nucleoside phosphorylase: Acid345_3055.

[Modules complete in this genome]
* NAD biosynthesis, aspartate => quinolinate => NAD (M00115)
